EMBL GEMs Gilvimarinus chinensis DSM 19667: genome-scale metabolic model of Gilvimarinus chinensis DSM 19667
Built automatically with CarveMe from the RefSeq genome (Machado et al. 2018, PMID 30192979).

The model has 1663 reactions, 1210 metabolites and 744 genes. Metabolites by compartment: cytosol 827, periplasm 217, extracellular space 166.
The model file names no subsystems; reactions are grouped by the subsystem or pathway that their identifiers have in BiGG, VMH, KEGG or MetaCyc, so a group may be only a fragment of its pathway.

Subsystems (reactions, genes):
- Glycerophospholipid metabolism: 169, 16
- Exchange and demand reactions: 168, 0
- Cofactor and Prosthetic Group Biosynthesis: 133, 119
- Transport, Inner Membrane: 123, 29
- Cell Envelope Biosynthesis: 107, 43
- Transport, Outer Membrane Porin: 81, 5
- Alternate Carbon Metabolism: 81, 67
- Nucleotide Salvage Pathway: 75, 53
- Transport: 56, 44
- Membrane Lipid Metabolism: 53, 23
- Lipopolysaccharide Biosynthesis / Recycling: 35, 24
- Inorganic Ion Transport and Metabolism: 35, 24
- Transport, extracellular: 34, 22
- Murein Recycling: 30, 17
- Purine and Pyrimidine Biosynthesis: 24, 22
- Oxidative Phosphorylation: 23, 43
- Transport, Outer Membrane: 22, 10
- Arginine and proline metabolism: 21, 22
- Glycolysis / Gluconeogenesis: 20, 24
- Tyrosine, Tryptophan, and Phenylalanine Metabolism: 20, 21
- Lysine metabolism: 16, 7
- Valine, leucine, and isoleucine metabolism: 16, 14
- Cysteine Metabolism: 15, 20
- Reactions with no subsystem: 15, 8
- Histidine metabolism: 14, 13
- Pentose phosphate pathway: 14, 14
- Folate Metabolism: 12, 14
- Murein Biosynthesis: 12, 6
- Citric Acid Cycle: 11, 16
- Methionine Metabolism: 11, 10
- Threonine and Lysine Metabolism: 11, 13
- PHAs Metabolism: 10, 1
- Glycine and Serine Metabolism: 8, 9
- Carbohydrates and related molecules: 7, 5
- Pyruvate metabolism: 7, 7
- Nitrogen metabolism: 7, 6
- 4 hydroxyphenylacetate catabolism: 6, 5
- Aromatic Compound degradation: 6, 1
- Vitamins and Cofactor Biosynthesis: 5, 3
- Amino Acid Metabolism: 5, 6
- Alanine and Aspartate Metabolism: 5, 5
- Mannan Metabolism: 5, 2
- NAD Metabolism: 5, 3
- Methylglyoxal Metabolism: 4, 7
- Sulfur metabolism: 4, 3
- Phosphate and sulfur: 4, 2
- Xylan Metabolism: 4, 4
- Glutamate metabolism: 4, 6
- Aromatic Acid Breakdown: 3, 3
- Tyrosine metabolism: 3, 2
- Nucleotides and nucleic acids: 3, 1
- Redox Metabolism: 3, 4
- Putative Transporters: 3, 1
- Pyrimidine metabolism: 3, 2
- Folate biosynthesis: 3, 2
- Fatty acid activation: 3, 1
- Central Metabolism: 3, 5
- Glycine, serine, alanine, and threonine metabolism: 3, 2
- Anaplerotic Reactions: 3, 3
- Fatty Acid Degradation: 2, 2
- Nucleotides: 2, 2
- TCA cycle: 2, 2
- Glycerolipid metabolism: 2, 2
- Other Amino Acid Metabolism: 2, 1
- Starch and sucrose metabolism: 2, 3
- Butanoate metabolism: 2, 2
- Transport, ABC system: 2, 5
- Purine metabolism: 2, 1
- Riboflavin metabolism: 2, 3
- Glyoxylate Metabolism: 2, 1
- Glutathione metabolism: 2, 3
- Glycine, serine and threonine metabolism: 2, 1
- Fructose and mannose metabolism: 2, 2
- Biomass and maintenance functions: 2, 3
- Gluconeogenesis: 2, 2
- Respiration: 2, 2
- Pentose and glucuronate interconversions: 2, 1
- Glycogen and sucrose metabolism: 2, 1
- Benzoate degradation: 1, 1
- Aromatic Compounds Degradation, B Ketoadipate pathway: 1, 1
- Alternate Carbon, Butanediol Metabolism: 1, 0
- Transport of unknown mechanism: 1, 0
- Thiamine metabolism: 1, 0
- Starch metabolism: 1, 1
- Phenylalanine, tyrosine and tryptophan biosynthesis: 1, 2
- Cellulose Metabolism: 1, 1
- Alternate Carbon and Nitrogen source, Amines and Polyamines Metabolism: 1, 1
- Membrane bioenergetics: 1, 0
- Photosynthesis: 1, 0
- Glycolysis: 1, 2
- Galactose metabolism: 1, 0
- Membrane Metabolism: 1, 0
- Glyoxylate and dicarboxylate metabolism: 1, 1
- Glycogen Metabolism: 1, 1
- Terpenoid backbone biosynthesis: 1, 1
- Energy Metabolism: 1, 0
- Amino acids and related molecules: 1, 0
- Channel-type facilitator: 1, 5
- Anaplerotic Pathway: 1, 0
- Laminarine Metabolism: 1, 1
- Nucleotide Metabolism: 1, 1
- Polyprenyl Metabolism: 1, 1
- 1 2 Propanediol Catabolism: 1, 0
- Wood Ljungadhl Pathway: 1, 0
- Other: 1, 0
- Nitrite metabolism: 1, 1
- Fatty Acid Metabolism: 1, 0
- Vitamin B6 metabolism: 1, 1
- Pyridoxine Metabolism: 1, 1
- Alternate Carbon source: 1, 0
- Secondary transporters: 1, 1
- Oxidoreduction of electron transfer metabolites: 1, 1
- SUCC transport: 1, 1
- Lipopolysaccharide biosynthesis: 1, 1
- Cofactor and Prosthetic Group Metabolism: 1, 6
- UREA CYCLE: 1, 3
- Aromatic Compounds Degradation, Toluene Pathway: 1, 0

Biomass reaction Biomass reaction: 0.000215957 10-Formyltetrahydrofolate + 0.497466 L-Alanine + 0.000215957 S-Adenosyl-L-methionine + 0.286451 L-Arginine + 0.233442 L-Asparagine + 0.233442 L-Aspartate + 52.4155 ATP + 0.00504062 Calcium + 0.00504062 Chloride + 0.000557809 Coenzyme A + 9.68419e-05 Co2+ + 0.129292 CTP + 0.000686609 Cu2+ + 0.0886878 L-Cysteine + 0.0253397 DATP + 0.0261638 DCTP + 0.0261638 DGTP + 0.0253397 DTTP + 0.000215957 Flavin adenine dinucleotide oxidized + 0.00650293 Fe2+ + 0.00756142 Fe3+ + 0.254849 L-Glutamine + 0.254849 L-Glutamate + 0.59329 Glycine + 0.208303 GTP + 47.0666 H2O + 0.0917461 L-Histidine + 0.281354 L-Isoleucine + 0.189029 Potassium + 0.436303 L-Leucine + 0.332324 L-Lysine + 0.148832 L-Methionine + 0.00840103 Magnesium + 0.000215957 5,10-Methylenetetrahydrofolate + 0.000669178 Mn2+ + 9.68419e-05 Menaquinol 8 + 0.00177318 Nicotinamide adenine dinucleotide + 0.000432883 Nicotinamide adenine dinucleotide phosphate + 0.179414 L-Phenylalanine + 0.214074 L-Proline + 0.000215957 Pyridoxal 5'-phosphate + 0.000215957 Riboflavin + 0.208977 L-Serine + 0.004201 Sulfate + 0.000215957 5,6,7,8-Tetrahydrofolate + 0.000215957 Thiamine diphosphate + 0.245675 L-Threonine + 0.0550478 L-Tryptophan + 0.133541 L-Tyrosine + 0.0968419 Undecaprenyl-diphospho-N-acetylmuramoyl-(N-acetylglucosamine)-L-ala-D-glu-meso-2,6-diaminopimeloyl-D-ala-D-ala + 0.139553 UTP + 0.409798 L-Valine + 0.000330231 Zinc => 52.2462 ADP + 52.2462 H+ + 52.242 Phosphate + 0.749462 Diphosphate